A pathway in Bos taurus.


Members (9): TBC1D4, SLC2A4, INSR, IRS1, AKT2, S6, RPS6KB1, S6p, MTOR

Compounds: X, insulin, P

Pathway name: Insulin signaling in adipocytes (normal condition)
Bos taurus pathway, WikiPathways WP3634
This pathway was inferred from Homo sapiens pathway WP3634.gpml (WP3634_r137773) with a 96.0% conversion rate.
Classified as: fat cell; insulin signaling pathway

The paper (1) describes insulin signalling in human adipocytes under normal and diabetic states using mathematical models based on experimental data. This model corresponds to insulin signalling under normal conditions. Insulin signalling under diabetic condition is represented in WP3635.
The model has been converted to GPML using the PathSBML plugin from PathVIsio, importing the model BIOMD0000000448 from the BioModels Database directly. The layout has been improved manually.

Proteins on this pathway have targeted assays available via the CPTAC Assay Portal.

Notes on components:
- INSR: Inactive, plasma membrane
- INSR: Inactive, internalized
- INSR: insulin bound
- INSR: internalized and tyrosine phosphorylated
- INSR: Tyrosine phosphorylated
- X: inactive feedback protein
- X: active feedback protein
References:
- Brännmark C et al. (2013) Insulin signaling in type 2 diabetes: experimental and modeling analyses reveal mechanisms of insulin resistance in human adipocytes. J Biol Chem. PMID 23400783